# Cell wall organisation > cell wall proteins > hydroxyproline-rich glycoprotein activities > extensin activities > extensin glycosylation > serine alpha-1,3-galactosyltransferase (SGT1)

Organism: Manihot esculenta
Source: MapMan bin assignment (MapMan store resource 540)

Genes assigned to this bin (1):
- LOC110605133 (peptidyl serine alpha-galactosyltransferase)

Identifier: 21.4.1.3.3.1
Parent bin: Cell wall organisation > cell wall proteins > hydroxyproline-rich glycoprotein activities > extensin activities > extensin glycosylation
